# Biotin metabolism - Defluviicoccus vanus
KEGG pathway dvn00780
Organism: Defluviicoccus vanus (Prokaryotes > Bacteria > Alphaproteobacteria > Defluviicoccus)
Genes are placed on KEGG's reference pathway by orthology. The organism may not use every step.
Class: Metabolism > Metabolism of cofactors and vitamins

Pimeloyl-ACP biosynthesis, BioC-BioH pathway, malonyl-ACP => pimeloyl-ACP (module M00572, partly present):
(1) Malonyl-[acyl-carrier protein] => Malonyl-[acp] methyl ester. Reaction R09543. No gene is listed for this step.
(2) Malonyl-[acp] methyl ester => 3-Ketoglutaryl-[acp] methyl ester. Malonyl-[acp] methyl ester + Malonyl-[acyl-carrier protein] <=> 3-Ketoglutaryl-[acp] methyl ester + CO2 + Acyl-carrier protein (R10115, EC 2.3.1.179, 2.3.1.41). Catalysed by 3-oxoacyl-[acyl-carrier-protein] synthase I: HQ394_00695; 3-oxoacyl-[acyl-carrier-protein] synthase II: fabF (HQ394_03235).
(3) 3-Ketoglutaryl-[acp] methyl ester => 3-Hydroxyglutaryl-[acp] methyl ester. 3-Ketoglutaryl-[acp] methyl ester + NADPH + H+ <=> 3-Hydroxyglutaryl-[acp] methyl ester + NADP+ (R10116, EC 1.1.1.100). Catalysed by 3-oxoacyl-[acyl-carrier protein] reductase: fabG (HQ394_00690), fabG (HQ394_03245).
(4) 3-Hydroxyglutaryl-[acp] methyl ester => Enoylglutaryl-[acp] methyl ester. 3-Hydroxyglutaryl-[acp] methyl ester <=> Enoylglutaryl-[acp] methyl ester + H2O (R10117, EC 4.2.1.59). Catalysed by 3-hydroxyacyl-[acyl-carrier-protein] dehydratase: HQ394_00680, fabZ (HQ394_16830).
(5) Enoylglutaryl-[acp] methyl ester => Glutaryl-[acp] methyl ester. Enoylglutaryl-[acp] methyl ester + NADPH + H+ <=> Glutaryl-[acp] methyl ester + NADP+ (R10118, EC 1.3.1.10). Catalysed by enoyl-[acyl-carrier protein] reductase I: fabI (HQ394_12250), fabI (HQ394_17440).
(6) Glutaryl-[acp] methyl ester => 3-Ketopimeloyl-[acp] methyl ester. Glutaryl-[acp] methyl ester + Malonyl-[acyl-carrier protein] <=> 3-Ketopimeloyl-[acp] methyl ester + CO2 + Acyl-carrier protein (R10119, EC 2.3.1.179, 2.3.1.41). Catalysed by 3-oxoacyl-[acyl-carrier-protein] synthase I: HQ394_00695; 3-oxoacyl-[acyl-carrier-protein] synthase II: fabF.
(7) 3-Ketopimeloyl-[acp] methyl ester => 3-Hydroxypimeloyl-[acp] methyl ester. 3-Ketopimeloyl-[acp] methyl ester + NADPH + H+ <=> 3-Hydroxypimeloyl-[acp] methyl ester + NADP+ (R10120, EC 1.1.1.100). Catalysed by 3-oxoacyl-[acyl-carrier protein] reductase: fabG.
(8) 3-Hydroxypimeloyl-[acp] methyl ester => Enoylpimeloyl-[acp] methyl ester. 3-Hydroxypimeloyl-[acp] methyl ester <=> Enoylpimeloyl-[acp] methyl ester + H2O (R10121, EC 4.2.1.59). Catalysed by 3-hydroxyacyl-[acyl-carrier-protein] dehydratase: HQ394_00680, fabZ.
(9) Enoylpimeloyl-[acp] methyl ester => Pimeloyl-[acyl-carrier protein] methyl ester. Enoylpimeloyl-[acp] methyl ester + NADPH + H+ <=> Pimeloyl-[acyl-carrier protein] methyl ester + NADP+ (R10122, EC 1.3.1.10). Catalysed by enoyl-[acyl-carrier protein] reductase I: fabI.
(10) Pimeloyl-[acyl-carrier protein] methyl ester => Pimeloyl-[acyl-carrier protein]. Reaction R09725. No gene is listed for this step.

Further reactions:
* 8-Amino-7-oxononanoate => 7,8-Diaminononanoate. S-Adenosyl-L-methionine + 8-Amino-7-oxononanoate <=> S-Adenosyl-4-methylthio-2-oxobutanoate + 7,8-Diaminononanoate (R03231, EC 2.6.1.62). Catalysed by adenosylmethionine---8-amino-7-oxononanoate aminotransferase: HQ394_10835.
* Dethiobiotin => Biotin. Dethiobiotin + Sulfur donor + 2 S-Adenosyl-L-methionine + 2 e- + 2 H+ <=> Biotin + 2 L-Methionine + 2 5'-Deoxyadenosine (R01078, EC 2.8.1.6). Catalysed by biotin synthase: bioB (HQ394_10840).
* Biotin => Biotinyl-5'-AMP. ATP + Biotin <=> Diphosphate + Biotinyl-5'-AMP (R01074, EC 6.3.4.15). Catalysed by BirA family transcriptional regulator, biotin operon repressor / biotin---[acetyl-CoA-carboxylase] ligase: HQ394_16730.
* Biotinyl-5'-AMP => Holo-[carboxylase]. Biotinyl-5'-AMP + Apo-[carboxylase] <=> AMP + Holo-[carboxylase] (R05145, EC 6.3.4.15). Catalysed by BirA family transcriptional regulator, biotin operon repressor / biotin---[acetyl-CoA-carboxylase] ligase: HQ394_16730.

Other genes on the map:
* HQ394_11030: aminotransferase class I/II-fold pyridoxal phosphate-dependent enzyme [K00654; EC 2.3.1.50]
